MapMan bin: Lipid metabolism > phytosterol biosynthesis > plant sterol pathway > cyclopropylsterol isomerase (CPI)
Species: Ananas comosus
Database: MapMan bin assignment (PLAZA 5.0)
Identifier: 5.5.1.8
Parent bin: Lipid metabolism > phytosterol biosynthesis > plant sterol pathway

Genes assigned to this bin (2):
- Aco003709
- LOC109723586 (cycloeucalenol cycloisomerase-like)
